Chorismate biosynthesis in Albidovulum inexpectatum

Class: Metabolic intermediate biosynthesis. Proteins placed by automatic annotation (unreviewed entries).

Sub-pathway: chorismate from D-erythrose 4-phosphate and phosphoenolpyruvate
Step 2 of 7: 3-dehydroquinate synthase (EC 4.2.3.4). Genes: aroB (LV82_01087, A0A2S5JK92)
  7-phospho-2-dehydro-3-deoxy-D-arabino-heptonate = 3-dehydroquinate + phosphate [RHEA:21968]
Step 3 of 7: 3-dehydroquinate dehydratase (EC 4.2.1.10). Genes: aroQ (LV82_02534, A0A2S5JE56)
  3-dehydroquinate = 3-dehydroshikimate + H2O [RHEA:21096]
Step 4 of 7: shikimate dehydrogenase (NADP(+)) (EC 1.1.1.25). Genes: aroE (LV82_00601, A0A2S5JMK3)
  shikimate + NADP(+) = 3-dehydroshikimate + NADPH + H(+) [RHEA:17737]
Step 5 of 7: shikimate kinase (EC 2.7.1.71). Genes: aroK (LV82_01088, A0A2S5JKE5)
  shikimate + ATP = 3-phosphoshikimate + ADP + H(+) [RHEA:13121]
Step 6 of 7: 3-phosphoshikimate 1-carboxyvinyltransferase (EC 2.5.1.19). Genes: aroA (LV82_01820, A0A2S5JGE7)
  3-phosphoshikimate + phosphoenolpyruvate = 5-O-(1-carboxyvinyl)-3-phosphoshikimate + phosphate [RHEA:21256]
Step 7 of 7: chorismate synthase (EC 4.2.3.5). Genes: aroC (LV82_00432, A0A2S5JM67)
  5-O-(1-carboxyvinyl)-3-phosphoshikimate = chorismate + phosphate [RHEA:21020]
